Organism: Allium sativum
Source: MapMan bin assignment (PLAZA 5.0)

Genes assigned to this bin (2):
- Asa4G03021
- Asa6G03428

MapMan bin: Lipid metabolism > fatty acid biosynthesis > plastidial fatty acid synthase (ptFAS) system > hydroxyacyl-ACP dehydratase (ptHD)
Identifier: 5.1.4.3
Parent bin: Lipid metabolism > fatty acid biosynthesis > plastidial fatty acid synthase (ptFAS) system
